# Carotenoid biosynthesis - Franconibacter pulveris
KEGG pathway fpul00906
Organism: Franconibacter pulveris (Prokaryotes > Bacteria > Enterobacteria > Franconibacter)
The steps and any description are KEGG's general ones. This genome's genes are matched to them by orthology.
Class: Metabolism > Metabolism of terpenoids and polyketides

Lycopene biosynthesis, geranylgeranyl-PP => lycopene (module M00097, complete in this genome)
Step 1: Geranylgeranyl diphosphate => Prephytoene diphosphate. 2 Geranylgeranyl diphosphate <=> Diphosphate + Prephytoene diphosphate (R02065, EC 2.5.1.32). Catalysed by 15-cis-phytoene synthase: crtB (ACBV55_19335).
Step 2: Prephytoene diphosphate => 15-cis-Phytoene. Prephytoene diphosphate <=> Diphosphate + 15-cis-Phytoene (R04218, EC 2.5.1.32). Catalysed by 15-cis-phytoene synthase: crtB.
Step 3: 15-cis-Phytoene => 15,9'-dicis-Phytofluene. Reaction R09653. No gene is listed for this step.
Step 4: 15,9'-dicis-Phytofluene => 9,15,9'-tricis-zeta-Carotene. Reaction R09654. No gene is listed for this step.
Step 5: 9,15,9'-tricis-zeta-Carotene => 9,9'-dicis-zeta-Carotene. Reaction R09655. No gene is listed for this step.
Step 6: 9,9'-dicis-zeta-Carotene => 7,9,9'-tricis-Neurosporene. Reaction R09656. No gene is listed for this step.
Step 7: 7,9,9'-tricis-Neurosporene => 7,9,7',9'-tetracis-Lycopene. Reaction R09658. No gene is listed for this step.
Step 8: 7,9,7',9'-tetracis-Lycopene => Lycopene. Reaction R07512. No gene is listed for this step.
Step 9: From the product of step 2: 15-cis-Phytoene => all-trans-Phytofluene. 15-cis-Phytoene + Acceptor <=> all-trans-Phytofluene + Reduced acceptor (R09692, EC 1.3.99.28, 1.3.99.29, 1.3.99.31). Catalysed by phytoene desaturase: ACBV55_19330.
Step 10: all-trans-Phytofluene => all-trans-zeta-Carotene. all-trans-Phytofluene + Acceptor <=> all-trans-zeta-Carotene + Reduced acceptor (R04787, EC 1.3.99.28, 1.3.99.29, 1.3.99.31). Catalysed by phytoene desaturase: ACBV55_19330.
Step 11: all-trans-zeta-Carotene => all-trans-Neurosporene. all-trans-zeta-Carotene + Reduced acceptor + Oxygen <=> all-trans-Neurosporene + 2 H2O + Acceptor (R04798, EC 1.3.99.26, 1.3.99.28, 1.3.99.31). Catalysed by phytoene desaturase: ACBV55_19330.
Step 12: all-trans-Neurosporene => Lycopene. all-trans-Neurosporene + Reduced acceptor + Oxygen <=> Lycopene + Acceptor + 2 H2O (R04800, EC 1.3.99.26, 1.3.99.31). Catalysed by phytoene desaturase: ACBV55_19330.

Zeaxanthin biosynthesis, lycopene => beta-carotene => zeaxanthin (module M01045, complete in this genome)
Step 1: Lycopene <=> gamma-Carotene (R05341, EC 5.5.1.19). Catalysed by lycopene beta-cyclase: crtY (ACBV55_19325).
Step 2: gamma-Carotene <=> beta-Carotene (R03824, EC 5.5.1.19). Catalysed by lycopene beta-cyclase: crtY.
Step 3: beta-Carotene => beta-Cryptoxanthin. beta-Carotene + 2 Reduced ferredoxin + H+ + Oxygen <=> beta-Cryptoxanthin + 2 Oxidized ferredoxin + H2O (R07558, EC 1.14.15.24). Catalysed by beta-carotene 3-hydroxylase: ACBV55_19340.
Step 4: beta-Cryptoxanthin => Zeaxanthin. beta-Cryptoxanthin + 2 Reduced ferredoxin + H+ + Oxygen <=> Zeaxanthin + 2 Oxidized ferredoxin + H2O (R07559, EC 1.14.15.24). Catalysed by beta-carotene 3-hydroxylase: ACBV55_19340.

Lutein biosynthesis, plants, lycopene => lutein (module M01040, partly present)
Step 1: Lycopene => delta-Carotene. Reaction R06963. No gene is listed for this step.
Step 2: delta-Carotene <=> alpha-Carotene (R06962, EC 5.5.1.19). Catalysed by lycopene beta-cyclase: crtY.
Step 3: alpha-Carotene => Zeinoxanthin. alpha-Carotene + 2 Reduced ferredoxin + H+ + Oxygen <=> Zeinoxanthin + 2 Oxidized ferredoxin + H2O (R07530, EC 1.14.15.24). Catalysed by beta-carotene 3-hydroxylase: ACBV55_19340.
Step 4: Zeinoxanthin => Lutein. Reaction R07531. No gene is listed for this step.

Further reactions
  Canthaxanthin => Phoenicoxanthin. Canthaxanthin + 2 Reduced ferredoxin + H+ + Oxygen <=> Phoenicoxanthin + 2 Oxidized ferredoxin + H2O (R07568, EC 1.14.15.24). Catalysed by beta-carotene 3-hydroxylase: ACBV55_19340.
  Phoenicoxanthin => Astaxanthin. Phoenicoxanthin + 2 Reduced ferredoxin + H+ + Oxygen <=> Astaxanthin + 2 Oxidized ferredoxin + H2O (R07572, EC 1.14.15.24). Catalysed by beta-carotene 3-hydroxylase: ACBV55_19340.
  Prephytoene diphosphate => 15-cis-Phytoene. Prephytoene diphosphate <=> all-trans-Phytoene + Diphosphate (R07270, EC 2.5.1.32). Catalysed by 15-cis-phytoene synthase: crtB.
  all-trans-Neurosporene <=> beta-Zeacarotene (R04801, EC 5.5.1.19). Catalysed by lycopene beta-cyclase: crtY.
  beta-Zeacarotene <=> 7,8-Dihydro-beta-carotene (R07856, EC 5.5.1.19). Catalysed by lycopene beta-cyclase: crtY.
  alpha-Cryptoxanthin => Lutein. alpha-Cryptoxanthin + 2 Reduced ferredoxin + H+ + Oxygen <=> Lutein + 2 Oxidized ferredoxin + H2O (R07851, EC 1.14.15.24). Catalysed by beta-carotene 3-hydroxylase: ACBV55_19340.
  Echinenone => 3'-Hydroxyechinenone. Echinenone + 2 Reduced ferredoxin + H+ + Oxygen <=> 3'-Hydroxyechinenone + 2 Oxidized ferredoxin + H2O (R07561, EC 1.14.15.24). Catalysed by beta-carotene 3-hydroxylase: ACBV55_19340.
  3'-Hydroxyechinenone => Adonixanthin. 3'-Hydroxyechinenone + 2 Reduced ferredoxin + H+ + Oxygen <=> Adonixanthin + 2 Oxidized ferredoxin + H2O (R07569, EC 1.14.15.24). Catalysed by beta-carotene 3-hydroxylase: ACBV55_19340.
  Echinenone => 3-Hydroxyechinenone. Echinenone + 2 Reduced ferredoxin + H+ + Oxygen <=> 3-Hydroxyechinenone + 2 Oxidized ferredoxin + H2O (R07562, EC 1.14.15.24). Catalysed by beta-carotene 3-hydroxylase: ACBV55_19340.
  3-Hydroxyechinenone => Adonixanthin. 3-Hydroxyechinenone + 2 Reduced ferredoxin + H+ + Oxygen <=> Adonixanthin + 2 Oxidized ferredoxin + H2O (R07570, EC 1.14.15.24). Catalysed by beta-carotene 3-hydroxylase: ACBV55_19340.
  Zeaxanthin => Zeaxanthin diglucoside. Zeaxanthin + 2 UDP-glucose <=> Zeaxanthin diglucoside + 2 UDP (R07574, EC 2.4.1.276). Catalysed by zeaxanthin glucosyltransferase: ACBV55_19320.

Modules complete in this genome
  Lycopene biosynthesis, geranylgeranyl-PP => lycopene (M00097)
  Zeaxanthin biosynthesis, lycopene => beta-carotene => zeaxanthin (M01045)
